# Viral life cycle - HIV-1 - Argiope bruennichi (wasp spider)
KEGG pathway abru03250
Organism: Argiope bruennichi (wasp spider) (Eukaryotes > Animals > other Arthropods > Chelicerates)
Derived from the reference map by orthology, which does not show that the pathway is active here.
Class: Genetic Information Processing > Information processing in viruses

Interactions and regulation (reference wiring, genes placed by orthology)
- Hrs binds TSG101.
- 129962729 [TRPO3] binds 129956451 [CPSF6_7].
- 129956451 [CPSF6_7] binds 129962729 [TRPO3].
- 129965866 [RAN]/129969268 [RAN] binds emb.
- Cdk9 group (Cdk9, 129971421 [CDK9], 129971438 [CDK9], 129971440 [CDK9]) phosphorylates NELF-B group (NELF-B, TH1, Nelf-E, 129957209 [WHSC2]) and spt4/Spt5.

Genes
- BicD (129963165): protein bicaudal D-like [K18739]
- fal (129966699): deoxynucleoside triphosphate triphosphohydrolase SAMHD1-like [K22544; EC 3.1.5.-]
- 129972875: peptidyl-prolyl cis-trans isomerase NIMA-interacting 1-like [K09578; EC 5.2.1.8]
- Snr1 (129965571): SWI/SNF-related matrix-associated actin-dependent regulator of chromatin subfamily B member 1-A-like isoform X1 [K11648]
- 129956451: cleavage and polyadenylation specificity factor subunit 6-like [K14398]
- 129962729: transportin-3-like [K15436]
- 129983648: CREB-binding protein-like [K04498; EC 2.3.1.48]
- 129958661: histone lysine acetyltransferase CREBBP-like isoform X1 [K04498; EC 2.3.1.48]
- Gcn5 (129971109): histone acetyltransferase KAT2A-like isoform X1 [K06062; EC 2.3.1.48]
- 129971421: cyclin-dependent kinase 9-like [K02211; EC 2.7.11.22, 2.7.11.23]
- 129971438: cyclin-dependent kinase 9-like [K02211; EC 2.7.11.22, 2.7.11.23]
- 129971440: cyclin-dependent kinase 9-like isoform X1 [K02211; EC 2.7.11.22, 2.7.11.23]
- Cdk9 (129972638): cyclin-dependent kinase 9-like [K02211; EC 2.7.11.22, 2.7.11.23]
- 129956856: cyclin-T2-like [K15188]
- 129971183: RNA polymerase II elongation factor Ell-like [K15183]
- 129957209: negative elongation factor A-like [K15179]
- NELF-B (129981801): negative elongation factor B-like [K15180]
- TH1 (129966919): negative elongation factor D-like [K15181]
- Nelf-E (129969436): negative elongation factor E-like [K15182]
- spt4 (129971622): transcription elongation factor SPT4-like [K15171]
- Spt5 (129975677): transcription elongation factor SPT5-like [K15172]
- emb (129983706): exportin-1-like [K14290]
- 129965866: GTP-binding nuclear protein Ran-like [K07936]
- 129969268: GTP-binding nuclear protein Ran [K07936]
- 129968835: furin-like protease 1, isoforms 1/1-X/2 [K01349; EC 3.4.21.75]
- 129991496: furin-like protease 1, isoforms 1/1-X/2 isoform X1 [K01349; EC 3.4.21.75]
- 129969034: serine incorporator 5-like [K25655]
- Hrs (129965773): hepatocyte growth factor-regulated tyrosine kinase substrate-like [K12182]
- TSG101 (129969238): tumor susceptibility gene 101 protein-like isoform X1 [K12183]
- Vps20 (129955046): charged multivesicular body protein 6-A-like [K12195]
- shrb (129972548): charged multivesicular body protein 4b-like [K12194]
- ALiX (129971086): programmed cell death 6-interacting protein-like [K12200]
- Vps4 (129963731): vacuolar protein sorting-associated protein 4-like [K12196]
- 129963825: vacuolar protein sorting-associated protein 4-like [K12196]
